Gpr158
Organism: Rattus norvegicus (translated from human by orthology)
Identifier: A0A0A0MY13

Regulation collected from pathway and interaction resources:
1. Tp63 (Tumor protein 63) induces transcription of Gpr158 [HTRI, HTRIdb, DoRothEA confidence D; PMID 17521434]